MapMan bin: DNA damage response > nucleotide excision repair (NER) > global genome nucleotide excision repair (GG-NER) > UV-damaged DNA-binding protein (UV-DDB) heterodimer > component DDB2
Species: Coffea canephora
Database: MapMan bin assignment (PLAZA 5.0)
Identifier: 14.6.1.3.2
Parent bin: DNA damage response > nucleotide excision repair (NER) > global genome nucleotide excision repair (GG-NER) > UV-damaged DNA-binding protein (UV-DDB) heterodimer

Genes assigned to this bin (1):
- Cc01_g14160
